methyl ketone biosynthesis (engineered) in Saccharina latissima
Subsystem of 16bestgem Saccharina latissima FEMALE, a genome-scale metabolic model of Saccharina latissima. It holds 3 reactions and 20 genes.

- a 2,3,4-saturated fatty acyl CoA + dioxygen -> a (2E)-2-enoyl-CoA + hydrogen peroxide in the cytosol. acyl-CoA oxidase (octadecanoyl-CoA), peroxisomal, encoded by (S_latissima_F_contig2690_8387_1) or (S_latissima_F_contig110_837_1) or (S_latissima_F_contig470_12228_1).
- a (2E)-2-enoyl-CoA + H2O -> a 2,3,4-saturated (3S)-3-hydroxyacyl-CoA in the cytosol. enoyl-CoA hydratase, encoded by (S_latissima_F_contig182_5130_1) or (S_latissima_F_contig337_10066_1) or (S_latissima_F_contig2238_6889_1) or (S_latissima_F_contig6_13771_1) or (S_latissima_F_contig182_5129_1 and S_latissima_F_contig182_5130_1) or (S_latissima_F_contig12_1552_1) or (S_latissima_F_contig1066_553_1) or (S_latissima_F_contig1454_3317_1) or (S_latissima_F_contig464_12116_1) or (S_latissima_F_contig1025_221_1) or (S_latissima_F_contig273_8521_1) or (S_latissima_F_contig1066_553_1 and S_latissima_F_contig337_10066_1).
- a 2,3,4-saturated (3S)-3-hydroxyacyl-CoA + NAD+ -> a 2,3,4-saturated 3-oxoacyl-CoA + NADH + H+ in the cytosol. (S)-3-hydroxyacyl-CoA:NAD+ oxidoreductase, encoded by (S_latissima_F_contig2238_6889_1) or (S_latissima_F_contig182_5129_1 and S_latissima_F_contig182_5130_1) or (S_latissima_F_contig51_12728_1) or (S_latissima_F_contig94_17151_1) or (S_latissima_F_contig1454_3317_1) or (S_latissima_F_contig182_5130_1) or (S_latissima_F_contig288_8940_1 and S_latissima_F_contig1158_1272_1) or (S_latissima_F_contig114_1161_1) or (S_latissima_F_contig3129_9566_1).